# Phenylalanine metabolism - Tamlana sp. s12
KEGG pathway tay00360
Organism: Tamlana sp. s12 (Prokaryotes > Bacteria > Bacteroidota > Tamlana)
The steps and any description are KEGG's general ones. This genome's genes are matched to them by orthology.
Class: Metabolism > Amino acid metabolism

Reactions
  trans-Cinnamate => cis-3-(3-Carboxyethenyl)-3,5-cyclohexadiene-1,2-diol. trans-Cinnamate + Oxygen + NADH + H+ <=> cis-3-(3-Carboxyethenyl)-3,5-cyclohexadiene-1,2-diol + NAD+ (R06783, EC 1.14.12.19). Catalysed by 3-phenylpropionate/trans-cinnamate dioxygenase ferredoxin reductase component: JJL45_11995.
  2-Hydroxy-6-ketononatrienedioate => 2-Hydroxy-2,4-pentadienoate. 2-Hydroxy-6-ketononatrienedioate + H2O <=> 2-Hydroxy-2,4-pentadienoate + Fumarate (R06789, EC 3.7.1.14). Catalysed by 2-hydroxy-6-oxonona-2,4-dienedioate hydrolase: JJL45_15225.
  Phenylacetic acid => Phenylacetyl-CoA. ATP + Phenylacetic acid + CoA <=> AMP + Diphosphate + Phenylacetyl-CoA (R02539, EC 6.2.1.30). Catalysed by phenylacetate-CoA ligase: JJL45_02585.
  Phenylacetyl-CoA => 2-(1,2-Epoxy-1,2-dihydrophenyl)acetyl-CoA. Phenylacetyl-CoA + Oxygen + NADPH + H+ <=> 2-(1,2-Epoxy-1,2-dihydrophenyl)acetyl-CoA + H2O + NADP+ (R09838, EC 1.14.13.149). Catalysed by ring-1,2-phenylacetyl-CoA epoxidase subunit PaaE: JJL45_03420.
  (3S)-3-Hydroxyadipyl-CoA => 3-Oxoadipyl-CoA. (3S)-3-Hydroxyadipyl-CoA + NAD+ <=> 3-Oxoadipyl-CoA + NADH + H+ (R06941, EC 1.1.1.157). Catalysed by 3-hydroxybutyryl-CoA dehydrogenase: JJL45_13845.
  2-Hydroxy-6-oxonona-2,4-diene-1,9-dioate => Succinate + 2-Hydroxy-2,4-pentadienoate. 2-Hydroxy-2,4-pentadienoate + Succinate <=> 2-Hydroxy-6-oxonona-2,4-diene-1,9-dioate + H2O (R02603, EC 3.7.1.14). Catalysed by 2-hydroxy-6-oxonona-2,4-dienedioate hydrolase: JJL45_15225.
  Phenylpropanoate => cis-3-(Carboxy-ethyl)-3,5-cyclo-hexadiene-1,2-diol. Phenylpropanoate + Oxygen + NADH + H+ <=> cis-3-(Carboxy-ethyl)-3,5-cyclo-hexadiene-1,2-diol + NAD+ (R06782, EC 1.14.12.19). Catalysed by 3-phenylpropionate/trans-cinnamate dioxygenase ferredoxin reductase component: JJL45_11995.
  Phenylpyruvate <=> L-Phenylalanine. L-Phenylalanine + 2-Oxoglutarate <=> Phenylpyruvate + L-Glutamate (R00694, EC 2.6.1.1, 2.6.1.9). Catalysed by aspartate aminotransferase: JJL45_06870, JJL45_14775; histidinol-phosphate aminotransferase: hisC (JJL45_10805).
  L-Phenylalanine => 2-Phenylacetamide. L-Phenylalanine + Oxygen <=> 2-Phenylacetamide + CO2 (R00698, EC 1.11.1.21). Catalysed by catalase-peroxidase: katG (JJL45_12835).
